CDP-diacylglycerol biosynthesis in Desulfurella multipotens

Class: Phospholipid metabolism. Proteins placed by automatic annotation (unreviewed entries).

Sub-pathway: CDP-diacylglycerol from sn-glycerol 3-phosphate
Step 3 of 3: phosphatidate cytidylyltransferase (EC 2.7.7.41). Genes: SAMN05660835_00537 (A0A1G6K1X4)
  a 1,2-diacyl-sn-glycero-3-phosphate + CTP + H(+) = a CDP-1,2-diacyl-sn-glycerol + diphosphate [RHEA:16229]
